Galactose metabolism in Marinobacter salinexigens

Class: Carbohydrate metabolism. Proteins placed by automatic annotation (unreviewed entries).

Member: UDP-glucose 4-epimerase (EC 5.1.3.2). Genes: galE (FWJ25_06375, A0A5B0VJY5)
  UDP-alpha-D-glucose = UDP-alpha-D-galactose [RHEA:22168]
